MapMan bin: Protein modification > S-glutathionylation > glutaredoxin
Species: Triticum dicoccoides
Database: MapMan bin assignment (PLAZA 5.0)
Identifier: 18.8.1
Parent bin: Protein modification > S-glutathionylation

Genes assigned to this bin (58):
- LOC119268634 (monothiol glutaredoxin-S5-like)
- LOC119273210 (putative glutaredoxin-C2)
- LOC119273214 (putative glutaredoxin-C2)
- LOC119273230 (putative glutaredoxin-C2)
- LOC119282165 (putative glutaredoxin-C2)
- LOC119282174 (putative glutaredoxin-C2)
- LOC119282176 (putative glutaredoxin-C2)
- LOC119296936 (glutaredoxin-C1-like)
- LOC119296939 (glutaredoxin-C1-like)
- LOC119296940 (glutaredoxin-C1-like)
- LOC119296942 (glutaredoxin-C1-like)
- LOC119297097 (putative glutaredoxin-C14)
- LOC119297099 (glutaredoxin-C15-like)
- LOC119297100 (putative glutaredoxin-C14)
- LOC119297102 (putative glutaredoxin-C14)
- LOC119297103 (glutaredoxin-C15-like)
- LOC119305172 (glutaredoxin-C1-like)
- LOC119305173 (glutaredoxin-C1-like)
- LOC119305177 (glutaredoxin-C1-like)
- LOC119305301 (putative glutaredoxin-C14)
- LOC119305302 (putative glutaredoxin-C14)
- LOC119305304 (glutaredoxin-C15-like)
- LOC119305305 (putative glutaredoxin-C14)
- LOC119307359 (glutaredoxin-C1)
- LOC119307881 (glutaredoxin-C15-like)
- LOC119307888 (putative glutaredoxin-C14)
- LOC119323566 (monothiol glutaredoxin-S6-like)
- LOC119359482 (glutaredoxin-C5-like)
- LOC119364857 (glutaredoxin-C6-like)
- TRIDC1AG058410
- TRIDC1AG058450
- TRIDC1BG067360
- TRIDC2AG018660
- TRIDC2AG033040
- TRIDC2AG052660
- TRIDC2BG022550
- TRIDC2BG039220
- TRIDC2BG044310
- TRIDC3AG012930
- TRIDC3AG015940
- TRIDC3AG019620
- TRIDC3AG022320
- TRIDC3AG065260
- TRIDC3AG065280
- TRIDC3AG065360
- TRIDC3BG017400
- TRIDC3BG026590
- TRIDC4AG039850
- TRIDC5AG006790
- TRIDC5AG009940
- TRIDC5AG014830
- TRIDC5BG008150
- TRIDC7AG040390
- TRIDC7AG058240
- TRIDC7AG068910
- TRIDC7BG030180
- TRIDC7BG063290
- TRIDC7BG072290
